Bradi1g19900 targets
Brachypodium distachyon, PlantRegMap

Method: promoter motif matches that lie in conserved elements or pass the FunTFBS conservation filter

Targets with a functional binding site (FunTFBS) (47):
Bradi2g61820 Bradi2g11990 Bradi1g26170 Bradi3g55090 Bradi1g55250 Bradi1g47910 Bradi5g18680 Bradi2g49860 Bradi2g14801 Bradi1g04800 Bradi2g27050 Bradi2g38247 Bradi3g39621 Bradi3g58590 Bradi1g51158 Bradi1g19702 Bradi1g07415 Bradi4g04220 Bradi1g44570 Bradi2g16660 Bradi1g19710 Bradi3g39620 Bradi5g02890 Bradi5g03937 Bradi1g29680
Bradi2g08330 Bradi5g16315 Bradi2g61030 Bradi3g39590 Bradi2g19230 Bradi2g49160 Bradi2g60980 Bradi1g12390 Bradi1g55620 Bradi4g04725 Bradi4g26430 Bradi4g06370 Bradi2g27045 Bradi3g33770 Bradi1g12065 Bradi1g08760 Bradi3g58600 Bradi2g13265 Bradi2g39890 Bradi1g45644 Bradi5g26837 Bradi2g00824

Targets with a motif in a conserved element (114):
Bradi3g07180, Bradi4g44320, Bradi2g31084, Bradi1g76617, Bradi2g53655, Bradi1g37080, Bradi1g65157, Bradi4g42800, Bradi5g02800, Bradi4g13720, Bradi4g33670, Bradi1g12510, Bradi3g30075, Bradi1g15760, Bradi1g19370, Bradi4g17001, Bradi3g60090, Bradi2g51550, Bradi4g22173, Bradi1g06340, Bradi3g30010, Bradi3g50100, Bradi1g55090, Bradi2g54570, Bradi2g51240,
Bradi3g06107, Bradi5g13090, Bradi5g25500, Bradi2g21760, Bradi4g35780, Bradi3g49290, Bradi2g50300, Bradi4g35140, Bradi2g41060, Bradi2g21460, Bradi1g05580, Bradi1g31983, Bradi1g39219, Bradi2g09070, Bradi2g56920, Bradi2g48422, Bradi5g14110, Bradi1g53270, Bradi1g05560, Bradi2g44030, Bradi3g02795, Bradi2g25255, Bradi3g06070, Bradi1g72086, Bradi3g54690,
Bradi1g14845, Bradi2g38040, Bradi2g18431, Bradi3g04467, Bradi5g12127, Bradi3g27288, Bradi3g39630, Bradi3g42130, Bradi1g22863, Bradi2g49010, Bradi1g49607, Bradi1g19906, Bradi3g37790, Bradi1g37720, Bradi0014s00100, Bradi2g19040, Bradi2g05750, Bradi1g05715, Bradi5g22310, Bradi1g68516, Bradi1g56520, Bradi1g78086, Bradi1g60680, Bradi3g21690, Bradi1g07780,
Bradi2g57867, Bradi1g56510, Bradi1g01480, Bradi1g71340, Bradi4g17200, Bradi1g20480, Bradi3g40890, Bradi3g33710, Bradi5g15760, Bradi2g49020, Bradi1g20620, Bradi2g17932, Bradi3g27291, Bradi5g15352, Bradi1g08670, Bradi1g66590, Bradi3g36425, Bradi3g56370, Bradi1g58130, Bradi1g42896, Bradi2g15410, Bradi1g11220, Bradi2g29960, Bradi1g52551, Bradi5g00460,
Bradi2g54630, Bradi1g05550, Bradi3g58092, Bradi2g06300, Bradi3g50110, Bradi3g30080, Bradi1g03380, Bradi2g18330, Bradi2g47440, Bradi2g07281, Bradi2g05374, Bradi4g32130, Bradi2g19560, Bradi5g26060
